Organism: Sphingomonas montanisoli. Proteins placed by automatic annotation (unreviewed entries).

Sub-pathway: sirohydrochlorin from precorrin-2
Step 1 of 1: precorrin-2 dehydrogenase (EC 1.3.1.76). Genes: FYJ91_15625 (A0A5D9C5P9)
  precorrin-2 + NAD(+) = sirohydrochlorin + NADH + 2 H(+) [RHEA:15613]

Not placed at a step:
Other members. Genes: cobA (FYJ91_12525, A0A5D9C1R4), cobA (FYJ91_02410, A0A5D9CCM5)

Pathway: siroheme biosynthesis (porphyrin-containing compound metabolism) in Sphingomonas montanisoli.
